Pathway: Glycerophospholipid metabolism - Ligilactobacillus saerimneri
KEGG pathway lsw00564
Organism: Ligilactobacillus saerimneri (Prokaryotes > Bacteria > Bacilli > Ligilactobacillus)
Genes are placed on KEGG's reference pathway by orthology. The organism may not use every step.
Class: Metabolism > Lipid metabolism

Reactions
  Phosphatidate => CDP-diacylglycerol. CTP + Phosphatidate <=> Diphosphate + CDP-diacylglycerol (R01799, EC 2.7.7.41). Catalysed by phosphatidate cytidylyltransferase: GTO87_03980.
  1,2-Diacyl-sn-glycerol => Phosphatidate. ATP + 1,2-Diacyl-sn-glycerol <=> ADP + Phosphatidate (R02240, EC 2.7.1.107). Catalysed by diacylglycerol kinase (ATP): GTO87_06985.
  sn-Glycero-3-phosphocholine => sn-Glycerol 3-phosphate + Choline. sn-Glycero-3-phosphocholine + H2O <=> Choline + sn-Glycerol 3-phosphate (R01030, EC 3.1.4.46). Catalysed by glycerophosphoryl diester phosphodiesterase: GTO87_08250.
  sn-Glycerol 3-phosphate <=> Glycerone phosphate. sn-Glycerol 3-phosphate + NAD+ <=> Glycerone phosphate + NADH + H+ (R00842, EC 1.1.1.94). Catalysed by glycerol-3-phosphate dehydrogenase (NAD(P)+): GTO87_06575.
  1-Acyl-sn-glycerol 3-phosphate => Phosphatidate. Phosphatidate + CoA <=> 1-Acyl-sn-glycerol 3-phosphate + Acyl-CoA (R02241, EC 2.3.1.51). Catalysed by 1-acyl-sn-glycerol-3-phosphate acyltransferase: GTO87_04140.
  sn-Glycerol 3-phosphate <=> Glycerone phosphate. sn-Glycerol 3-phosphate + NADP+ <=> Glycerone phosphate + NADPH + H+ (R00844, EC 1.1.1.94). Catalysed by glycerol-3-phosphate dehydrogenase (NAD(P)+): GTO87_06575.
  sn-Glycerol 3-phosphate => 1-Acyl-sn-glycerol 3-phosphate. Acyl phosphate + sn-Glycerol 3-phosphate <=> 1-Acyl-sn-glycerol 3-phosphate + Orthophosphate (R12241, EC 2.3.1.275). Catalysed by acyl phosphate:glycerol-3-phosphate acyltransferase: plsY (GTO87_04680).
  sn-Glycero-3-phosphoethanolamine => Ethanolamine + sn-Glycerol 3-phosphate. sn-Glycero-3-phosphoethanolamine + H2O <=> Ethanolamine + sn-Glycerol 3-phosphate (R01470, EC 3.1.4.46). Catalysed by glycerophosphoryl diester phosphodiesterase: GTO87_08250.
  CDP-diacylglycerol => Phosphatidylglycerophosphate. CDP-diacylglycerol + sn-Glycerol 3-phosphate <=> CMP + Phosphatidylglycerophosphate (R01801, EC 2.7.8.5). Catalysed by CDP-diacylglycerol---glycerol-3-phosphate 3-phosphatidyltransferase: pgsA (GTO87_06310).
  Phosphatidylglycerol => Cardiolipin. 2 Phosphatidylglycerol <=> Cardiolipin + Glycerol (R07390, EC 2.7.8.-). Catalysed by cardiolipin synthase A/B: cls (GTO87_05525), cls (GTO87_07765).
